Cell cycle organisation > mitosis and meiosis > metaphase to anaphase transition > Anaphase-Promoting Complex/Cyclosome (APC/C)-dependent ubiquitination > APC/C E3 ubiquitin protein ligase complex > arc lamp subcomplex > component APC6
Lonicera japonica, MapMan bin assignment (PLAZA 5.0)

Identifier: 13.3.3.1.1.2.2
Parent bin: Cell cycle organisation > mitosis and meiosis > metaphase to anaphase transition > Anaphase-Promoting Complex/Cyclosome (APC/C)-dependent ubiquitination > APC/C E3 ubiquitin protein ligase complex > arc lamp subcomplex

Genes assigned to this bin (1):
- Lj8A148G34
